Pathway: Chloroalkane and chloroalkene degradation - Glutamicibacter creatinolyticus
KEGG pathway gcr00625
Organism: Glutamicibacter creatinolyticus (Prokaryotes > Bacteria > Actinomycetota > Glutamicibacter)
Genes are placed on KEGG's reference pathway by orthology. The organism may not use every step.
Class: Metabolism > Xenobiotics biodegradation and metabolism

## Reactions
- Formaldehyde => Formate. Formaldehyde + NAD+ + H2O <=> Formate + NADH + H+ (R00604, EC 1.2.1.46). Catalysed by glutathione-independent formaldehyde dehydrogenase: fdhA (GcLGCM259_0221).
- Chloroacetaldehyde => Chloroacetic acid. Chloroacetaldehyde + NAD+ + H2O <=> Chloroacetic acid + NADH + H+ (R05286, EC 1.2.1.3). Catalysed by aldehyde dehydrogenase (NAD+): alkH (GcLGCM259_0055), GcLGCM259_0579.
- trans-3-Chloro-2-propene-1-ol => trans-3-Chloroallyl aldehyde. trans-3-Chloro-2-propene-1-ol + NAD+ <=> trans-3-Chloroallyl aldehyde + NADH + H+ (R05233, EC 1.1.1.1). Catalysed by alcohol dehydrogenase, propanol-preferring: GcLGCM259_0131.
- trans-3-Chloroallyl aldehyde => trans-3-Chloroacrylic acid. trans-3-Chloroallyl aldehyde + H2O <=> trans-3-Chloroacrylic acid + 2 H+ (R05237, EC 1.2.1.3). Catalysed by aldehyde dehydrogenase (NAD+): alkH, GcLGCM259_0579.
- cis-3-Chloro-2-propene-1-ol => cis-3-Chloroallyl aldehyde. cis-3-Chloro-2-propene-1-ol + NAD+ <=> cis-3-Chloroallyl aldehyde + NADH + H+ (R05234, EC 1.1.1.1). Catalysed by alcohol dehydrogenase, propanol-preferring: GcLGCM259_0131.
- cis-3-Chloroallyl aldehyde => cis-3-Chloroacrylic acid. cis-3-Chloroallyl aldehyde + H2O <=> cis-3-Chloroacrylic acid + 2 H+ (R05238, EC 1.2.1.3). Catalysed by aldehyde dehydrogenase (NAD+): alkH, GcLGCM259_0579.
